Anaplerotic Reactions in Halarsenatibacter silvermanii SLAS 1
Subsystem of EMBL GEMs Halarsenatibacter silvermanii SLAS 1, a genome-scale metabolic model of Halarsenatibacter silvermanii SLAS 1. It holds 4 reactions and 4 genes.
The model file names no subsystems; reactions are grouped by the subsystem or pathway that their identifiers have in BiGG, VMH, KEGG or MetaCyc, so a group may be only a fragment of its pathway.

- L-Malate + NAD+ -> CO2 + NADH + Pyruvate in the cytosol. Malic enzyme (NAD) (EC 1.1.1.39), encoded by WP_089761483.1.
- L-Malate + NADP+ -> CO2 + NADPH + Pyruvate in the cytosol. Malic enzyme (NADP) (EC 1.1.1.40), encoded by WP_089761483.1.
- H2O + Diphosphate -> H+ + 2 Phosphate in the cytosol. Inorganic diphosphatase (EC 3.6.1.1), encoded by WP_089759209.1 or WP_089760837.1 or WP_089760862.1.
- H2O + Inorganic triphosphate -> H+ + Phosphate + Diphosphate in the cytosol. Inorganic triphosphatase (EC 3.6.1.25), encoded by WP_089759209.1 or WP_089760837.1.

Genes: WP_089761483.1, WP_089759209.1, WP_089760837.1, WP_089760862.1